Prephenate biosynthesis in Desulfovibrio piger

Class: Metabolic intermediate biosynthesis. Proteins placed by automatic annotation (unreviewed entries).

Sub-pathway: prephenate from chorismate
Step 1 of 1: chorismate mutase (EC 5.4.99.5); prephenate dehydratase (EC 4.2.1.51). Genes: DESPIGER_2216 (A0A1K1LKL6)
  chorismate = prephenate [RHEA:13897]
  prephenate + H(+) = 3-phenylpyruvate + CO2 + H2O [RHEA:21648]
